Nitrogen metabolism in Pseudonocardia ammonioxydans CGMCC 4 1877
Subsystem of EMBL GEMs Pseudonocardia ammonioxydans CGMCC 4 1877, a genome-scale metabolic model of Pseudonocardia ammonioxydans CGMCC 4 1877. It holds 9 reactions and 13 genes.
The model file names no subsystems; reactions are grouped by the subsystem or pathway that their identifiers have in BiGG, VMH, KEGG or MetaCyc, so a group may be only a fragment of its pathway.

1. Allantoinase (ALLTN), EC 3.5.2.5
   Allantoin + H2O -> Allantoate + H+  (cytosol)
   Genes: WP_093336279.1 or WP_093351388.1 or WP_093356125.1

2. Carbamate kinase (CBMKr), EC 2.7.2.2
   ATP + CO2 + Ammonium <-> ADP + Carbamoyl phosphate + 2 H+  (cytosol)
   Genes: WP_093342373.1 or WP_093348261.1

3. GLYCL 2 (GLYCL_2), EC 2.1.2.10
   CO2 + 5,10-Methylenetetrahydrofolate + NADH + Ammonium -> Glycine + NAD+ + 5,6,7,8-Tetrahydrofolate  (cytosol)
   Genes: WP_093357254.1

4. Carboxylic acid dissociation (H2CO3D)
   CO2 + H2O <-> Carbonic acid  (cytosol)
   Genes: WP_093339672.1 or WP_093347231.1

5. Nitric oxide dioxygenase (NODOx), EC 1.14.12.17
   NADH + 2 Nitric oxide + 2 O2 -> H+ + NAD+ + 2 Nitrate  (cytosol)
   Genes: WP_093337711.1

6. Ferredoxin-nitrate reductase (NAR_syn), EC 1.7.7.2
   2 H+ + Nitrate + 2 Reduced ferredoxin -> H2O + Nitrite + 2 Oxidized ferredoxin  (cytosol)
   Genes: WP_093344173.1

7. Nitrite reductase (NADH) (NTRIRx)
   4 H+ + 3 NADH + Nitrite -> H2O + 3 NAD+ + Ammonium hydroxide  (cytosol)
   Genes: WP_093338958.1 and WP_093338961.1 and WP_093342705.1

8. Nitrite reductase (NADPH) (NTRIRy), EC 1.7.1.4
   4 H+ + 3 NADPH + Nitrite -> H2O + 3 NADP+ + Ammonium hydroxide  (cytosol)
   Genes: WP_093338958.1 and WP_093338961.1 and WP_093342705.1

9. Ureidoglycolate hydrolase (UGLYCH), EC 3.5.3.19
   2 H+ + H2O + (-)-Ureidoglycolate -> CO2 + Glyoxylate + 2 Ammonium  (cytosol)

Genes: WP_093336279.1, WP_093351388.1, WP_093356125.1, WP_093342373.1, WP_093348261.1, WP_093357254.1, WP_093339672.1, WP_093347231.1, WP_093344173.1, WP_093337711.1, WP_093338958.1, WP_093338961.1, WP_093342705.1